# Inositol phosphate metabolism - Komagataeibacter xylinus
KEGG pathway gxl00562
Organism: Komagataeibacter xylinus (Prokaryotes > Bacteria > Alphaproteobacteria > Komagataeibacter)
Projected from a reference pathway through KEGG orthologs, so not all of it need apply to this organism.
Class: Metabolism > Carbohydrate metabolism

Reactions:
1D-myo-Inositol 3-phosphate => myo-Inositol. 1D-myo-Inositol 3-phosphate + H2O <=> myo-Inositol + Orthophosphate (R01187, EC 3.1.3.25). Catalysed by myo-inositol-1(or 4)-monophosphatase: H845_2885, H845_910.
1-Phosphatidyl-D-myo-inositol => Inositol 1-phosphate. 1-Phosphatidyl-D-myo-inositol + H2O <=> Inositol 1-phosphate + 1,2-Diacyl-sn-glycerol (R03332, EC 3.1.4.3). Catalysed by phospholipase C: H845_3684, H845_3487, H845_1123.
Inositol 1-phosphate => myo-Inositol. Inositol 1-phosphate + H2O <=> myo-Inositol + Orthophosphate (R01185, EC 3.1.3.25). Catalysed by myo-inositol-1(or 4)-monophosphatase: H845_2885, H845_910.
Glycerone phosphate => D-Glyceraldehyde 3-phosphate. D-Glyceraldehyde 3-phosphate <=> Glycerone phosphate (R01015, EC 5.3.1.1). Catalysed by triosephosphate isomerase (TIM): H845_1909.
myo-Inositol 4-phosphate => myo-Inositol. myo-Inositol 4-phosphate + H2O <=> myo-Inositol + Orthophosphate (R01186, EC 3.1.3.25). Catalysed by myo-inositol-1(or 4)-monophosphatase: H845_2885, H845_910.
